A KEGG organism pathway
Organism: Streptomyces harbinensis (Prokaryotes > Bacteria > Actinomycetota > Streptomyces)
Projected from a reference pathway through KEGG orthologs, so not all of it need apply to this organism.
Only part of this genome's gene assignments is listed here.

## Reaction sequence 1
1. L-Glutamate => 4-Aminobutanoate. L-Glutamate <=> 4-Aminobutanoate + CO2 (R00261, EC 4.1.1.15). Catalysed by glutamate decarboxylase: HUT13_14670.
2. 4-Aminobutanoate <=> Succinate semialdehyde. 4-Aminobutanoate + 2-Oxoglutarate <=> Succinate semialdehyde + L-Glutamate (R01648, EC 2.6.1.19). Catalysed by 4-aminobutyrate aminotransferase: HUT13_24120; 4-aminobutyrate aminotransferase / (S)-3-amino-2-methylpropionate transaminase / 5-aminovalerate transaminase: gabT (HUT13_22235).
3. Succinate semialdehyde => Succinate. Succinate semialdehyde + NAD+ + H2O <=> Succinate + NADH + H+ (R00713, EC 1.2.1.16). Catalysed by succinate-semialdehyde dehydrogenase / glutarate-semialdehyde dehydrogenase: HUT13_17100. Alternatively: Succinate semialdehyde + NADP+ + H2O <=> Succinate + NADPH + H+ (R00714, EC 1.2.1.16, 1.2.1.79). Catalysed by succinate-semialdehyde dehydrogenase / glutarate-semialdehyde dehydrogenase: HUT13_17100.

## Further reactions
  Acetyl-CoA <=> Acetoacetyl-CoA. 2 Acetyl-CoA <=> CoA + Acetoacetyl-CoA (R00238, EC 2.3.1.9). Catalysed by acetyl-CoA C-acetyltransferase: HUT13_11700, HUT13_20725.
  (S)-3-Hydroxy-3-methylglutaryl-CoA => Acetoacetate + Acetyl-CoA. (S)-3-Hydroxy-3-methylglutaryl-CoA <=> Acetyl-CoA + Acetoacetate (R01360, EC 4.1.3.4). Catalysed by hydroxymethylglutaryl-CoA lyase: HUT13_18810.
  Acetoacetate => Acetoacetyl-CoA. ATP + Acetoacetate + CoA <=> AMP + Diphosphate + Acetoacetyl-CoA (R01357, EC 6.2.1.16). Catalysed by acetoacetyl-CoA synthetase: HUT13_02220.
  Succinate <=> Fumarate. Quinone + Succinate <=> Hydroquinone + Fumarate (R02164, EC 1.3.5.1). Catalysed by succinate dehydrogenase flavoprotein subunit: HUT13_05530, HUT13_17490; succinate dehydrogenase iron-sulfur subunit: HUT13_05535, HUT13_17485.
  Pyruvate => (S)-2-Acetolactate. (S)-2-Acetolactate + CO2 <=> 2 Pyruvate (R00226, EC 2.2.1.6). Catalysed by acetolactate synthase I/II/III large subunit: HUT13_21575; acetolactate synthase I/III small subunit: ilvN (HUT13_21580).
  (R)-Acetoin <=> (R,R)-Butane-2,3-diol. (R,R)-Butane-2,3-diol + NAD+ <=> (R)-Acetoin + NADH + H+ (R02946, EC 1.1.1.4). Catalysed by (R,R)-butanediol dehydrogenase / meso-butanediol dehydrogenase / diacetyl reductase: HUT13_10830.
  Diacetyl => (R)-Acetoin. (R)-Acetoin + NAD+ <=> Diacetyl + NADH + H+ (R02855, EC 1.1.1.303). Catalysed by (R,R)-butanediol dehydrogenase / meso-butanediol dehydrogenase / diacetyl reductase: HUT13_10830.
  Pyruvate => Acetyl-CoA. 2 Reduced ferredoxin + Acetyl-CoA + CO2 + 2 H+ <=> 2 Oxidized ferredoxin + Pyruvate + CoA (R01196, EC 1.2.7.11). Catalysed by 2-oxoglutarate/2-oxoacid ferredoxin oxidoreductase subunit alpha: HUT13_09775; 2-oxoglutarate/2-oxoacid ferredoxin oxidoreductase subunit beta: HUT13_09780.
  Crotonoyl-CoA <=> (S)-3-Hydroxybutanoyl-CoA. (S)-3-Hydroxybutanoyl-CoA <=> Crotonoyl-CoA + H2O (R03026, EC 4.2.1.17). Catalysed by enoyl-CoA hydratase: HUT13_21170.
  (S)-3-Hydroxybutanoyl-CoA <=> Acetoacetyl-CoA. (S)-3-Hydroxybutanoyl-CoA + NADP+ <=> Acetoacetyl-CoA + NADPH + H+ (R01976, EC 1.1.1.157). Catalysed by 3-hydroxybutyryl-CoA dehydrogenase: HUT13_01645, HUT13_02935, HUT13_20635.
  Maleic acid <=> Fumarate (R01087, EC 5.2.1.1). Catalysed by maleate isomerase: HUT13_19675.
  meso-2,3-Butanediol <=> (S)-Acetoin. meso-2,3-Butanediol + NAD+ <=> (S)-Acetoin + NADH + H+ (R10504, EC 1.1.1.-). Catalysed by (R,R)-butanediol dehydrogenase / meso-butanediol dehydrogenase / diacetyl reductase: HUT13_10830.

Name of this pathway: Butanoate metabolism - Streptomyces harbinensis
KEGG pathway shar00650
Class: Metabolism > Carbohydrate metabolism

## Modules complete in this genome
  GABA (gamma-Aminobutyrate) shunt (M00027)
